Organism: Oryza brachyantha
Source: MapMan bin assignment (PLAZA 5.0)

Genes assigned to this bin (2):
- OB11G12270
- OB12G12760

MapMan bin: Chromatin organisation > post-translational histone modification > histone lysine methylation > COMPASS histone trimethylation complex > component ASH2
Identifier: 12.3.3.1.1
Parent bin: Chromatin organisation > post-translational histone modification > histone lysine methylation > COMPASS histone trimethylation complex
